Organism: Listeria grayi DSM 20601. Proteins placed by automatic annotation (unreviewed entries).

Sub-pathway: L-homoserine from L-aspartate
Step 1 of 3: aspartate kinase (EC 2.7.2.4). Genes: lysC2 (HMPREF0556_11499, D7UYC4), HMPREF0556_12367 (D7UZB5), lysC (HMPREF0556_12034, D7V1B7)
  L-aspartate + ATP = 4-phospho-L-aspartate + ADP [RHEA:23776]
Step 2 of 3: aspartate-semialdehyde dehydrogenase (EC 1.2.1.11). Genes: asd (HMPREF0556_12366, D7UZB4)
  L-aspartate 4-semialdehyde + phosphate + NADP(+) = 4-phospho-L-aspartate + NADPH + H(+) [RHEA:24284]
Step 3 of 3: homoserine dehydrogenase (EC 1.1.1.3). Genes: hom (HMPREF0556_11295, D7UVR1)
  L-homoserine + NADP(+) = L-aspartate 4-semialdehyde + NADPH + H(+) [RHEA:15761]

Sub-pathway: L-methionine from L-homocysteine (MetE route)
Step 1 of 1: 5-methyltetrahydropteroyltriglutamate--homocysteine S-methyltransferase (EC 2.1.1.14). Genes: metE (HMPREF0556_12541, D7V0J4)
  5-methyltetrahydropteroyltri-L-glutamate + L-homocysteine = tetrahydropteroyltri-L-glutamate + L-methionine [RHEA:21196]

Sub-pathway: O-acetyl-L-homoserine from L-homoserine
Step 1 of 1: homoserine O-acetyltransferase (EC 2.3.1.31). Genes: metX (HMPREF0556_10892, D7UXD1)
  L-homoserine + acetyl-CoA = O-acetyl-L-homoserine + CoA [RHEA:13701]

Pathway: L-methionine biosynthesis via de novo pathway (amino-acid biosynthesis) in Listeria grayi DSM 20601.
